Organism: Streptomyces genisteinicus. Proteins placed by automatic annotation (unreviewed entries).

Sub-pathway: isocitrate from oxaloacetate
Step 1 of 2: citrate synthase (unknown stereospecificity) (EC 2.3.3.16); citrate (Si)-synthase (EC 2.3.3.1). Genes: IAG43_10775 (A0A7H0HS55)
  oxaloacetate + acetyl-CoA + H2O = citrate + CoA + H(+) [RHEA:16845]
Step 2 of 2: aconitate hydratase (EC 4.2.1.3). Genes: acnA (IAG43_25860, A0A7H0HZP2)
  citrate = D-threo-isocitrate [RHEA:10336]

Sub-pathway: succinyl-CoA from 2-oxoglutarate (dehydrogenase route)
Step 1 of 1: dihydrolipoyllysine-residue succinyltransferase (EC 2.3.1.61); oxoglutarate dehydrogenase (succinyl-transferring) (EC 1.2.4.2); 2-oxoglutarate decarboxylase (EC 4.1.1.71); 2-hydroxy-3-oxoadipate synthase (EC 2.2.1.5). Genes: IAG43_21595 (A0A7H0HXJ5)
  N(6)-[(R)-dihydrolipoyl]-L-lysyl-[protein] + succinyl-CoA = N(6)-[(R)-S(8)-succinyldihydrolipoyl]-L-lysyl-[protein] + CoA [RHEA:15213]
  N(6)-[(R)-lipoyl]-L-lysyl-[protein] + 2-oxoglutarate + H(+) = N(6)-[(R)-S(8)-succinyldihydrolipoyl]-L-lysyl-[protein] + CO2 [RHEA:12188]
  2-oxoglutarate + H(+) = succinate semialdehyde + CO2 [RHEA:10524]
  glyoxylate + 2-oxoglutarate + H(+) = 2-hydroxy-3-oxoadipate + CO2 [RHEA:14341]

Sub-pathway: succinate from succinyl-CoA (ligase route)
Step 1 of 1: succinate--CoA ligase (ADP-forming) (EC 6.2.1.5); succinate--CoA ligase (GDP-forming) (EC 6.2.1.4). Genes: sucC (IAG43_19225, A0A7H0HWB9), sucD (IAG43_19230, A0A7H0HWC0)
  succinate + ATP + CoA = succinyl-CoA + ADP + phosphate [RHEA:17661]
  GTP + succinate + CoA = succinyl-CoA + GDP + phosphate [RHEA:22120]

Sub-pathway: fumarate from succinate (eukaryal route)
Step 1 of 1: succinate dehydrogenase (EC 1.3.5.1). Genes: IAG43_19475 (A0A7H0HWG3)
  a quinone + succinate = fumarate + a quinol [RHEA:40523]

Sub-pathway: (S)-malate from fumarate
Step 1 of 1: fumarate hydratase (EC 4.2.1.2). Genes: fumC (IAG43_20545, A0A7H0HX05)
  (S)-malate = fumarate + H2O [RHEA:12460]

Not placed at a step:
Other members. Genes: IAG43_13450 (A0A7H0HTG8)

Pathway: tricarboxylic acid cycle (carbohydrate metabolism) in Streptomyces genisteinicus.
